Bacterial secretion system - Sideroxyarcus emersonii
KEGG pathway seme03070
Organism: Sideroxyarcus emersonii (Prokaryotes > Bacteria > Betaproteobacteria > Sideroxyarcus)
Projected from a reference pathway through KEGG orthologs, so not all of it need apply to this organism.
Class: Environmental Information Processing > Membrane transport

Gram-negative bacteria secrete a wide range of proteins whose functions include biogenesis of organelles, such as pilli and flagella, nutrient acquisition, virulence, and efflux of drugs and other toxins. Six distinct secretion systems have been shown to mediate protein export through the inner and outer membranes of Gram-negative bacteria. These pathways are highly conserved throughout the Gram-negative bacterial species. In Gram-positive bacteria, secreted proteins are commonly translocated across the single membrane by the Sec pathway or the two-arginine (Tat) pathway.

Genes:
- MIZ01_1009: outer membrane protein TolC [K12340]
- MIZ01_2651: outer membrane protein TolC [K12340]
- MIZ01_1008: hemolysin secretion protein D, chromosomal [K11003]
- MIZ01_1005: vitamin B12 import ATP-binding protein BtuD [K11004]
- MIZ01_0622: hypothetical protein [K02453]
- MIZ01_0620: hypothetical protein [K02454; EC 7.4.2.8]
- MIZ01_1827: hypothetical protein [K02454; EC 7.4.2.8]
- MIZ01_0901: protein translocase subunit SecD [K03072]
- MIZ01_0902: protein translocase subunit SecF [K03074]
- MIZ01_0692: protein translocase subunit SecE [K03073]
- MIZ01_0999: protein-export membrane protein SecG [K03075]
- MIZ01_0725: protein translocase subunit SecY [K03076]
- MIZ01_0900: Sec translocon accessory complex subunit YajC [K03210]
- MIZ01_2729: membrane protein insertase YidC [K03217]
- MIZ01_2476: protein translocase subunit SecA [K03070; EC 7.4.2.8]
- MIZ01_2098: signal recognition particle receptor FtsY [K03110]
- MIZ01_2383: protein-export protein SecB [K03071]
- MIZ01_2512: signal recognition particle protein [K03106; EC 3.6.5.4]
- MIZ01_0530: Sec-independent protein translocase protein TatA [K03116]
- MIZ01_2443: Sec-independent protein translocase protein TatA [K03116]
- MIZ01_0531: Sec-independent protein translocase protein TatB [K03117]
- MIZ01_0532: Sec-independent protein translocase protein TatC [K03118]
